# Slco4a1
Organism: Rattus norvegicus (translated from human by orthology)
Identifier: A0A0G2K8R0

Regulation collected from pathway and interaction resources:
Transcription factors without a cited paper, each regulates transcription of Slco4a1: E2f4 [PAZAR, RegNetwork, TRED, DoRothEA confidence A]